Set
Organism: Rattus norvegicus (translated from human by orthology)
Modification: phosphorylation
Evidence: text mining, prediction, high-throughput screens or automatic expansion of pathway diagrams; not curated as such by hand; the effect may be indirect
Protein name: Protein SET

Proteins and sites reported downstream:
- Myc: Ser62 [REACH; PMID 25152373]
- Rela: Ser535 [REACH; PMID 27244888]